One subsystem of Path2Models BMID000000141588, a genome-scale metabolic model of Meyerozyma guilliermondii (strain ATCC 6260 / CBS 566 / DSM 6381 / JCM 1539 / NBRC 10279 / NRRL Y-324): 1 reaction and 1 gene.
The model assigns no subsystems; reactions are grouped by the KEGG pathway of their KEGG reaction, so a group may be only a fragment of its pathway. Arrows are two-way because the pipeline did not curate directions.

- H(+) + malonyl-CoA(5-) + ADP + phosphate <=> acetyl-CoA(4-) + ATP + bicarbonate in the intracellular. Acetyl-CoA:carbon-dioxide ligase (ADP-forming) (EC 6.4.1.2), encoded by ACC1 [PGUG_00805]. KEGG R00742.

Subsystem: Aflatoxin biosynthesis